Organism: Amycolatopsis alba DSM 44262. Proteins placed by automatic annotation (unreviewed entries).

Sub-pathway: phosphatidylethanolamine from CDP-diacylglycerol
Step 2 of 2: phosphatidylserine decarboxylase (EC 4.1.1.65). Genes: psd (CFP75_26020, A0A229RKL3)
  a 1,2-diacyl-sn-glycero-3-phospho-L-serine + H(+) = a 1,2-diacyl-sn-glycero-3-phosphoethanolamine + CO2 [RHEA:20828]

Pathway: phosphatidylethanolamine biosynthesis (phospholipid metabolism) in Amycolatopsis alba DSM 44262.
